Tetrahydrofolate interconversion in Arthrobacter woluwensis

Class: One-carbon metabolism. Proteins placed by automatic annotation (unreviewed entries).

Member: glycine hydroxymethyltransferase (EC 2.1.2.1). Genes: glyA (SAMN04489745_1748, A0A1H4NR78), glyA (SAMN04489745_2967, A0A1H4SUI3), glyA (SAMN04489745_3079, A0A1H4T6V4)
  (6R)-5,10-methylene-5,6,7,8-tetrahydrofolate + glycine + H2O = (6S)-5,6,7,8-tetrahydrofolate + L-serine [RHEA:15481]
Member: methylenetetrahydrofolate reductase (NADH) (EC 1.5.1.54); methylenetetrahydrofolate reductase [NAD(P)H] (EC 1.5.1.20). Genes: SAMN04489745_2344 (A0A1H4QPC6)
  (6S)-5-methyl-5,6,7,8-tetrahydrofolate + NAD(+) = (6R)-5,10-methylene-5,6,7,8-tetrahydrofolate + NADH + H(+) [RHEA:19821]
Member: methylenetetrahydrofolate dehydrogenase (NADP(+)) (EC 1.5.1.5); methenyltetrahydrofolate cyclohydrolase (EC 3.5.4.9). Genes: folD (SAMN04489745_2966, A0A1H4STY2)
  (6R)-5,10-methylene-5,6,7,8-tetrahydrofolate + NADP(+) = (6R)-5,10-methenyltetrahydrofolate + NADPH [RHEA:22812]
  (6R)-5,10-methenyltetrahydrofolate + H2O = (6R)-10-formyltetrahydrofolate + H(+) [RHEA:23700]
